# Protein homeostasis > proteolysis > serine-type peptidase activities > chloroplast Clp-type protease complex > proteolytic core component ClpP1/3-6

Organism: Brassica rapa
Source: MapMan bin assignment (PLAZA 5.0)

Genes assigned to this bin (6):
BraA08t35661Z, BraA06t27535Z, BraA08t35244Z, BraA07t30977Z, BraA09t41782Z, BraA10t42407Z

Identifier: 19.4.2.9.1
Parent bin: Protein homeostasis > proteolysis > serine-type peptidase activities > chloroplast Clp-type protease complex
